L-serine biosynthesis in Desulfitobacterium dehalogenans ATCC 51507

Class: Amino-acid biosynthesis. Proteins placed by automatic annotation (unreviewed entries).

Sub-pathway: L-serine from 3-phospho-D-glycerate
Step 1 of 3: phosphoglycerate dehydrogenase (EC 1.1.1.95); 2-oxoglutarate reductase (EC 1.1.1.399). Genes: Desde_3931 (I4AE13)
  (2R)-3-phosphoglycerate + NAD(+) = 3-phosphooxypyruvate + NADH + H(+) [RHEA:12641]
  (R)-2-hydroxyglutarate + NAD(+) = 2-oxoglutarate + NADH + H(+) [RHEA:49612]
Step 2 of 3: phosphoserine transaminase (EC 2.6.1.52). Genes: serC (Desde_3932, I4AE14)
  O-phospho-L-serine + 2-oxoglutarate = 3-phosphooxypyruvate + L-glutamate [RHEA:14329]
  4-(phosphooxy)-L-threonine + 2-oxoglutarate = (R)-3-hydroxy-2-oxo-4-phosphooxybutanoate + L-glutamate [RHEA:16573]
